L-arabinan degradation in Aspergillus carbonarius ITEM 5010

Class: Glycan metabolism. Proteins placed by automatic annotation (unreviewed entries).

Other members. Genes: ASPCADRAFT_157957 (A0A1R3R5V9), ASPCADRAFT_60671 (A0A1R3R5W2), ASPCADRAFT_174866 (A0A1R3REF8), ASPCADRAFT_173031 (A0A1R3RFQ0), ASPCADRAFT_171585 (A0A1R3RHZ2), ASPCADRAFT_516446 (A0A1R3RI64), ASPCADRAFT_206878 (A0A1R3RQD9), ASPCADRAFT_40470 (A0A1R3RY79), ASPCADRAFT_203966 (A0A1R3RZZ3), ASPCADRAFT_137302 (A0A1R3S2U3)
